Organism: Candidatus Thiodictyon syntrophicum Cad16T, genome GCF_002813775.1 (Gammaproteobacteria); 5 of 6 orthologous groups of one pathway present.

- GlnA, Glutamine synthetase (COG0174; EC 6.3.1.2): THSYN_RS00045 (WP_100917326.1, 467 aa)
- GltB1, Glutamate synthase domain 1 (COG0067; EC 1.4.1.13): THSYN_RS03240 (WP_100917877.1, 1555 aa)
- GltB2, Glutamate synthase domain 2 (COG0069; EC 1.4.1.13): THSYN_RS03160 (WP_257791221.1, 565 aa), THSYN_RS03240 (WP_100917877.1, 1555 aa), THSYN_RS04320 (WP_100918057.1, 546 aa)
- GltB3, Glutamate synthase domain 3 (COG0070; EC 1.4.1.13): THSYN_RS03110 (WP_257791220.1, 272 aa), THSYN_RS03160 (WP_257791221.1, 565 aa), THSYN_RS03240 (WP_100917877.1, 1555 aa)
- GltD, NADPH-dependent glutamate synthase small chain (COG0493; EC 1.4.1.13): THSYN_RS03105 (WP_100917853.1, 488 aa), THSYN_RS03155 (WP_100917862.1, 488 aa), THSYN_RS07160 (WP_100918526.1, 542 aa), THSYN_RS22660 (WP_100921132.1, 654 aa)
Not found in this genome: GdhA (COG0334)

Pathway or system: Glutamine biosynthesis.
